Organism: Triticum aestivum
Source: MapMan bin assignment (PLAZA 5.0)

Genes assigned to this bin (3):
- LOC100682433 (probable cinnamyl alcohol dehydrogenase)
- LOC123127221 (probable cinnamyl alcohol dehydrogenase)
- LOC123136821 (probable cinnamyl alcohol dehydrogenase)

MapMan bin: Cell wall organisation > lignin > monolignol biosynthesis > cinnamyl-alcohol dehydrogenase
Identifier: 21.6.1.8
Parent bin: Cell wall organisation > lignin > monolignol biosynthesis
